Pyruvate metabolism in Campylobacter hyointestinalis subsp hyointestinalis LMG 9260
Subsystem of AGORA2 Campylobacter hyointestinalis subsp hyointestinalis LMG 9260, a genome-scale metabolic model of Campylobacter hyointestinalis subsp hyointestinalis LMG 9260, version 2.01. It holds 8 reactions and 10 genes.

1. Acetyl-CoA:carbon-dioxide ligase (ADP-forming) (ACCOACL), EC 6.4.1.2
   Acetyl-CoA + Carboxybiotin-carboxyl-carrier protein → Holocarboxylase (biotin covalent bound to Lys residue of apoC) + Malonyl-CoA  (cytosol)
   Genes: g.240203.CDS.1043 and g.240203.CDS.439
   MetaNetX MNXR48676

2. acetate kinase (ACKr), EC 2.7.2.1
   Acetate + ATP ⇌ Acetyl phosphate + ADP  (cytosol)
   Genes: g.240203.CDS.1138
   MetaNetX MNXR390

3. phosphotransacetylase (PTAr), EC 2.3.1.8
   Acetyl-CoA + phosphate ⇌ Acetyl phosphate + CoA  (cytosol)
   Genes: g.240203.CDS.1011
   MetaNetX MNXR4502

4. alcohol dehydrogenase (glycerol) (ALCD19), EC 1.1.1.1
   D-Glyceraldehyde + H+ + NADH ⇌ Glycerol + NAD+  (cytosol)
   Genes: g.240203.CDS.456
   MetaNetX MNXR68334

5. alcohol dehydrogenase (butanol) (ALCD4), EC 1.1.1.-
   butanol + NAD+ ⇌ Butanal + H+ + NADH  (cytosol)
   Genes: unknown gene and (g.240203.CDS.206 or g.240203.CDS.1267)
   MetaNetX MNXR15352

6. Hydroxyacylglutathione Hydrolase (GLYOX), EC 3.1.2.6
   H2O + (R)-S-lactoylglutathionate(1-) → Reduced glutathione + H+ + D-lactate  (cytosol)
   Genes: g.240203.CDS.1187
   Rhea 25248; KEGG R01736; MetaNetX MNXR100353

7. Malic Enzyme (NADP) (ME2), EC 1.1.1.40
   L-malate + NADP+ → CO2 + NADPH + Pyruvate  (cytosol)
   Genes: g.240203.CDS.576
   Rhea 18256; KEGG R00216; MetaNetX MNXR101443

8. Pyruvate-flavodoxin oxidoreductase (EC 1.2.7.-) (POR4), EC 1.2.7.1
   Acetyl-CoA + CO2 + Reduced ferredoxin ⇌ CoA + Oxidized ferredoxin + H+ + Pyruvate  (cytosol)
   Genes: g.240203.CDS.1575
   MetaNetX MNXR84837

Genes: g.240203.CDS.1043, g.240203.CDS.439, g.240203.CDS.1138, g.240203.CDS.456, g.240203.CDS.206, g.240203.CDS.1267, g.240203.CDS.1187, g.240203.CDS.576, g.240203.CDS.1575, g.240203.CDS.1011